A pathway in Bos taurus.

Steps of the pathway:
- (TGFA, EGF) binds ERBB3 {P at Tyr1289}:EGFR complex (PMID 19419954)
- (TGFA, EGF) binds ERBB2:EGFR complex
- (TGFA, EGF) binds 2xEGFR complex
- ERBB3 {P at Tyr1289}:EGFR complex -> GAB1
- ERBB3 {P at Tyr1289}:EGFR complex -> (PLCG1, PLCG2)
- ERBB3 {P at Tyr1289}:EGFR complex -> (JAK1 {P at Tyr1035, P at Tyr1034}, JAK2 {P at Tyr1007, P at Tyr1008})
- GAB1 -> PIK3CA:PIK3R3:PIK3R1:PIK3CD {P at Tyr524, P at Ser1039}:PIK3CB {P at Ser1070}:PIK3R2 {P at Ser608, P at Tyr605} complex
- PIK3CA:PIK3R3:PIK3R1:PIK3CD {P at Tyr524, P at Ser1039}:PIK3CB {P at Ser1070}:PIK3R2 {P at Ser608, P at Tyr605} complex -> PIP2
- PIP2 -> PIP3
- PIP3 -> PDPK1
- PDPK1 -> (AKT1 {P at Thr308, P at Ser473}, AKT2 {P at Thr309}, AKT3 {P at Thr305})
- (AKT1 {P at Thr308, P at Ser473}, AKT2 {P at Thr309}, AKT3 {P at Thr305}) -| FOXO3 {P at Thr32, P at Ser253}
- (AKT1 {P at Thr308, P at Ser473}, AKT2 {P at Thr309}, AKT3 {P at Thr305}) -| GSK3B {P at Ser9}
- (AKT1 {P at Thr308, P at Ser473}, AKT2 {P at Thr309}, AKT3 {P at Thr305}) -| BAD {P at Ser99}
- (AKT1 {P at Thr308, P at Ser473}, AKT2 {P at Thr309}, AKT3 {P at Thr305}) -> MTOR {P at Ser2448}
- FOXO3 {P at Thr32, P at Ser253} drives transcription or translation of BCL2L11 [nucleus]
- BCL2L11 [nucleus] -> Differentiation Growth Proliferation Survival Motility Angiogenesis [nucleus] (dashed line)
- GSK3B {P at Ser9} -| (CCND1 {P at Thr286}, MYC {P at Thr58})
- (CCND1 {P at Thr286}, MYC {P at Thr58}) -> Differentiation Growth Proliferation Survival Motility Angiogenesis [nucleus] (dashed line)
- BAD {P at Ser99} -> Differentiation Growth Proliferation Survival Motility Angiogenesis [nucleus] (dashed line)
- MTOR {P at Ser2448} -> (RPS6KB1 {P at Thr412, P at Ser394}, RPS6KB2)
- MTOR {P at Ser2448} -| EIF4EBP1 {P at Ser65, P at Thr70, P at Thr37, P at Thr46}
- (RPS6KB1 {P at Thr412, P at Ser394}, RPS6KB2) -> RPS6
- RPS6 -> Protein synthesis (dashed line)
- Protein synthesis -> Differentiation Growth Proliferation Survival Motility Angiogenesis [nucleus] (dashed line)
- EIF4EBP1 {P at Ser65, P at Thr70, P at Thr37, P at Thr46} -> (EIF4E, EIF4E2)
- (EIF4E, EIF4E2) -> Protein synthesis (dashed line)
- (PLCG1, PLCG2) -> Diacylglycerol
- Diacylglycerol -> PRKCA:PRKCB:PRKCG complex
- PRKCA:PRKCB:PRKCG complex -> ARAF:BRAF:RAF1 {P at Thr491, P at Ser338} complex (dashed line)
- PRKCA:PRKCB:PRKCG complex -> Differentiation Growth Proliferation Survival Motility Angiogenesis [nucleus] (dashed line)
- ARAF:BRAF:RAF1 {P at Thr491, P at Ser338} complex -> (MAP2K1 {P at Ser222, P at Ser218}, MAP2K2 {P at Ser222, P at Ser226})
- (MAP2K1 {P at Ser222, P at Ser218}, MAP2K2 {P at Ser222, P at Ser226}) -> (MAPK1 {P at Tyr187, P at Thr185}, MAPK3 {P at Tyr204, P at Thr202})
- (MAPK1 {P at Tyr187, P at Thr185}, MAPK3 {P at Tyr204, P at Thr202}) -| BCL2L11 {P at Ser69}
- (MAPK1 {P at Tyr187, P at Thr185}, MAPK3 {P at Tyr204, P at Thr202}) -> Differentiation Growth Proliferation Survival Motility Angiogenesis [nucleus] (dashed line)
- BCL2L11 {P at Ser69} -> BAX
- BCL2L11 {P at Ser69} -| (BCL2L1, BCL2)
- (BCL2L1, BCL2) -| BAX
- (JAK1 {P at Tyr1035, P at Tyr1034}, JAK2 {P at Tyr1007, P at Tyr1008}) -> STAT3 {P at Tyr705}
- STAT3 {P at Tyr705} -> STAT3 {P at Tyr705}:STAT3 {P at Tyr705, P at Ser727} complex
- STAT3 {P at Tyr705}:STAT3 {P at Tyr705, P at Ser727} complex -> Differentiation Growth Proliferation Survival Motility Angiogenesis [nucleus] (dashed line)
- ERBB2:EGFR complex -> GAB1
- ERBB2:EGFR complex -> (PLCG1, PLCG2)
- ERBB2:EGFR complex -> (JAK1 {P at Tyr1035, P at Tyr1034}, JAK2 {P at Tyr1007, P at Tyr1008})
- 2xEGFR complex -> GAB1
- 2xEGFR complex -> (PLCG1, PLCG2)
- 2xEGFR complex -> (JAK1 {P at Tyr1035, P at Tyr1034}, JAK2 {P at Tyr1007, P at Tyr1008})
- (NRG1, NRG2) binds ERBB2:ERBB3 complex
- (NRG1, NRG2) binds ERBB3 {P at Tyr1289}:EGFR complex
- ERBB2:ERBB3 complex -> GAB1
- ERBB2:ERBB3 complex -> (SHC1, SHC2, SHC3, SHC4)
- (SHC1, SHC2, SHC3, SHC4) -> GRB2
- GRB2 -> (SOS2 (L2HGDH), SOS1)
- (SOS2 (L2HGDH), SOS1) -> (KRAS {P}, HRAS {P}, NRAS {P}, MRAS {P}, RRAS {P}, RRAS2 {P})
- (KRAS {P}, HRAS {P}, NRAS {P}, MRAS {P}, RRAS {P}, RRAS2 {P}) -> ARAF:BRAF:RAF1 {P at Thr491, P at Ser338} complex
- (PDGFA, PDGFB, PDGFC, PDGFD) modifies (PDGFRA, PDGFRB)
- (PDGFRA, PDGFRB) -> (PLCG1, PLCG2)
- (PDGFRA, PDGFRB) -> (SHC1, SHC2, SHC3, SHC4)
- HGF {+} modifies (ERBB3, MET)
- HGF {+} modifies MET
- (ERBB3, MET) -> ERBB3 {P at Tyr1289}
- (ERBB3, MET) -> GAB1
- (ERBB3, MET) -> (SHC1, SHC2, SHC3, SHC4)
- MET -> ERBB3 {P at Tyr1289}
- FGF2 modifies (FGFR2, FGFR3)
- (FGFR2, FGFR3) -> (PLCG1, PLCG2)
- (FGFR2, FGFR3) -> (SHC1, SHC2, SHC3, SHC4)
- IGF1 modifies IGF1R
- IGF1R -> (PLCG1, PLCG2)
- IGF1R -> (SHC1, SHC2, SHC3, SHC4)
- GAS6 modifies AXL {+}
- AXL {+} -> [Epithelial-mesenchymal transition] (dashed line)
- [Epithelial-mesenchymal transition] -> Differentiation Growth Proliferation Survival Motility Angiogenesis [nucleus] (dashed line)
- VEGFA modifies KDR
- KDR -> (PLCG1, PLCG2)
- KDR -> (SHC1, SHC2, SHC3, SHC4)
- IL6 {+} modifies IL6R
- IL6R -> [Epithelial-mesenchymal transition] (dashed line)
- EGFR -> GAB1
- EGFR -> (PLCG1, PLCG2)
- EGFR -> (SHC1, SHC2, SHC3, SHC4)
- EGFR -> (JAK1 {P at Tyr1035, P at Tyr1034}, JAK2 {P at Tyr1007, P at Tyr1008})
- Erlotinib -| EGFR
- Erlotinib -| 2xEGFR complex
- Gefitinib -| EGFR
- SRC -> STAT3 {P at Tyr705, P at Ser727}
- STAT3 {P at Tyr705, P at Ser727} -> STAT3 {P at Tyr705}:STAT3 {P at Tyr705, P at Ser727} complex
- PTEN -| PIP3
- NF1 {-} -| (KRAS {P}, HRAS {P}, NRAS {P}, MRAS {P}, RRAS {P}, RRAS2 {P})
- mitochondria -> Differentiation Growth Proliferation Survival Motility Angiogenesis [nucleus] (dashed line)

Gene products (84): KRAS, CCND1, MYC, RPS6, AXL, PRKCA, SHC1, IGF1R, EIF4E, PDGFRA, SRC, HGF, BAX, IL6R, PLCG1, STAT3, JAK1, BCL2L11, BCL2L1, PTEN, FGFR2, ERBB3, NRG1, EGFR, TGFA, ERBB2, EGF, NRG2, IGF1, VEGFA, PDGFA, PDGFB, PDGFC, PDGFD, FGF2, GAS6, IL6, MET, KDR, PDGFRB, FGFR3, JAK2, GAB1, AKT1, AKT2, AKT3, PDPK1, GSK3B, BAD, EIF4EBP1, MTOR, FOXO3, RPS6KB1, RPS6KB2, EIF4E2, PLCG2, PRKCB, PRKCG, GRB2, ARAF, MAP2K1, MAPK1, BRAF, L2HGDH, MAPK3, SOS1, HRAS, NF1, MAP2K2, RAF1, SHC2, SHC3, SHC4, BCL2, PIK3CA, PIK3R3, PIK3R1, PIK3CD, PIK3CB, NRAS, MRAS, RRAS, RRAS2, PIK3R2

Small molecules: Diacylglycerol, Erlotinib, Gefitinib, PIP3, PIP2

Pathway name: EGFR tyrosine kinase inhibitor resistance
Bos taurus pathway, WikiPathways WP4806
This pathway was inferred from Homo sapiens pathway WP4806.gpml (WP4806_r141858) with a 95.0% conversion rate.
Classified as: altered tyrosine-specific protein kinase mediated signaling pathway; tyrosine-specific protein kinase mediated signaling pathway; altered growth factor signaling pathway

Tyrosine kinase inhibitors (TKIs) are drugs that inhibit the phosphorylation, and subsequent activation, of tyrosine kinases. TKIs are typically used as cancer therapeutics, but development of resistance to TKIs in cancers is common. This pathway describes several mechanisms of TKI resistance in the context of EGFR signaling. Epidermal Growth Factor Receptor, EGFR, is a transmembrane tyrosine kinase that binds to the EGF-family of ligands. It activates several downstream signaling cascades, including MAPK, and leads to DNA synthesis and cell proliferation. Mutations and over-expression in EGFR is implicated in many cancers. 
The section of the pathway outlined in pink corresponds to mechanisms of TKI resistance. 
This pathway was based on KEGG. Protein phosphorylation sites were added based on information from PhosphoSitePlus.

Linked pathways: Apoptosis; Epithelial-mesenchymal transition
Diagram labels: Legend; Activating mutation; Overexpression; PDGFR abnormality; FGFR activation; IGF1R abnormality; VEGF/VEGFR abnormality; Inactivating mutation or loss of heterozygosity; Low expression; Bypass pathway; Tyrosine kinase inhibitors ineffective due to EGFR mutation; Impairment of apoptotic pathway; Abnormal dimerization of STAT3; Nucleus
Literature for components:
- AXL {+}: PMID 25337673
- IGF1R: PMID 25984556
- IL6 {+}: PMID 11751408
References:
- Hornbeck PV et al. (2015) PhosphoSitePlus, 2014: mutations, PTMs and recalibrations. Nucleic Acids Res. PMID 25514926
- Wu X et al. (2014) AXL kinase as a novel target for cancer therapy. Oncotarget. PMID 25337673
- Ng KP et al. (2012) A common BIM deletion polymorphism mediates intrinsic resistance and inferior responses to tyrosine kinase inhibitors in cancer. Nat Med. PMID 22426421
- Akhavan D et al. (2013) De-repression of PDGFRβ transcription promotes acquired resistance to EGFR tyrosine kinase inhibitors in glioblastoma patients. Cancer Discov. PMID 23533263
- de Bruin EC et al. (2014) Reduced NF1 expression confers resistance to EGFR inhibition in lung cancer. Cancer Discov. PMID 24535670
- Ohashi K et al. (2012) Lung cancers with acquired resistance to EGFR inhibitors occasionally harbor BRAF gene mutations but lack mutations in KRAS, NRAS, or MEK1. Proc Natl Acad Sci U S A. PMID 22773810
- Huang TH et al. (2009) Up-regulation of miR-21 by HER2/neu signaling promotes cell invasion. J Biol Chem. PMID 19419954
- Conze D et al. (2001) Autocrine production of interleukin 6 causes multidrug resistance in breast cancer cells. Cancer Res. PMID 11751408
- Engelman JA et al. (2007) MET amplification leads to gefitinib resistance in lung cancer by activating ERBB3 signaling. Science. PMID 17463250
- Valtorta E et al. (2013) KRAS gene amplification in colorectal cancer and impact on response to EGFR-targeted therapy. Int J Cancer. PMID 23404247
- Azuma K et al. (2014) FGFR1 activation is an escape mechanism in human lung cancer cells resistant to afatinib, a pan-EGFR family kinase inhibitor. Oncotarget. PMID 25115383
- Denduluri SK et al. (2015) Insulin-like growth factor (IGF) signaling in tumorigenesis and the development of cancer drug resistance. Genes Dis. PMID 25984556
- Kuan CT et al. (2001) EGF mutant receptor vIII as a molecular target in cancer therapy. Endocr Relat Cancer. PMID 11397666